RNA processing > pre-mRNA splicing > spliceosome assembly and disassembly > RNA helicase activities > RNA helicase (Prp2)
Acer truncatum, MapMan bin assignment (PLAZA 5.0)

Identifier: 16.2.7.1.5
Parent bin: RNA processing > pre-mRNA splicing > spliceosome assembly and disassembly > RNA helicase activities

Genes assigned to this bin (4):
Atru.chr11.2088 Atru.chr12.1785 Atru.chr3.40 Atru.chr3.559
